# Cell cycle organisation > organelle division > mitochondrion and peroxisome division > dynamin-like protein (DRP3)

Organism: Schrenkiella parvula
Source: MapMan bin assignment (PLAZA 5.0)

Genes assigned to this bin (2):
- Sp3g27480
- Sp7g31380

Identifier: 13.6.2.1
Parent bin: Cell cycle organisation > organelle division > mitochondrion and peroxisome division
